# Sobic.001G451000 targets

Organism: Sorghum bicolor
Source: PlantRegMap
Method: promoter motif matches that lie in conserved elements or pass the FunTFBS conservation filter

Targets with a functional binding site (FunTFBS) (5):
Sobic.001G247600, Sobic.001G483500, Sobic.006G176100, Sobic.007G122800, Sobic.010G087050

Targets with a motif in a conserved element (49):
Sobic.003G132100, Sobic.006G089500, Sobic.007G056700, Sobic.002G324801, Sobic.001G079000, Sobic.008G012300, Sobic.006G259900, Sobic.003G168200, Sobic.001G132300, Sobic.003G380000, Sobic.001G028500, Sobic.003G129900, Sobic.006G194700, Sobic.008G052300, Sobic.004G099800, Sobic.009G151100, Sobic.009G158700, Sobic.003G365600, Sobic.008G070600, Sobic.007G182101, Sobic.002G180400, Sobic.006G214300, Sobic.003G265200, Sobic.001G115200, Sobic.003G410200,
Sobic.002G358200, Sobic.005G038000, Sobic.007G122500, Sobic.004G206050, Sobic.009G161700, Sobic.009G225900, Sobic.002G091700, Sobic.001G406800, Sobic.003G083000, Sobic.004G304700, Sobic.006G185900, Sobic.001G154500, Sobic.005G030500, Sobic.001G028600, Sobic.003G265000, Sobic.010G187500, Sobic.004G149800, Sobic.009G038300, Sobic.003G138000, Sobic.003G322900, Sobic.010G199500, Sobic.001G081900, Sobic.001G514700, Sobic.008G016500
